One subsystem of KBase model GCF_000327505.1, a genome-scale metabolic model of Candidatus Aciduliprofundum sp. MAR08-339: 4 reactions and 4 genes.
The model file names no subsystems; reactions are grouped by the subsystem or pathway that their identifiers have in BiGG, VMH, KEGG or MetaCyc, so a group may be only a fragment of its pathway.

reaction | equation | compartment | EC | gene rule | PMID
L-histidine ammonia-lyase (urocanate-forming) | L-Histidine <-> NH3 + Urocanate | cytosol | 4.3.1.3 | hutH | -
4,5-Dihydro-4-oxo-5-imidazolepropanoate hydro-lyase | H+ + 4-Imidazolone-5-propanoate <-> H2O + Urocanate | cytosol | 4.2.1.49 | hutU | -
4-imidazolone-5-propanoate amidohydrolase | H2O + H+ + 4-Imidazolone-5-propanoate <-> N-Formimino-L-glutamate | cytosol | 3.5.2.7 | hutI | -
5-Formiminotetrahydrofolate:L-glutamate N-formiminotransferase | L-Glutamate + 5-Formiminotetrahydrofolate <-> Tetrahydrofolate + N-Formimino-L-glutamate | cytosol | 2.1.2.5 | ftcD | -

Subsystem: Histidine metabolism